Coenzyme A biosynthesis in Niabella ginsenosidivorans

Class: Cofactor biosynthesis. Proteins placed by automatic annotation (unreviewed entries).

Sub-pathway: CoA from (R)-pantothenate
Step 1 of 5: pantothenate kinase (EC 2.7.1.33). Genes: coaX (A8C56_21935, A0A1A9I7H6)
  (R)-pantothenate + ATP = (R)-4'-phosphopantothenate + ADP + H(+) [RHEA:16373]
Step 3 of 5: phosphopantothenoylcysteine decarboxylase (EC 4.1.1.36); phosphopantothenate--cysteine ligase (CTP) (EC 6.3.2.5). Genes: coaBC (A8C56_01825, A0A1A9HZM7)
  N-[(R)-4-phosphopantothenoyl]-L-cysteine + H(+) = (R)-4'-phosphopantetheine + CO2 [RHEA:16793]
  (R)-4'-phosphopantothenate + L-cysteine + CTP = N-[(R)-4-phosphopantothenoyl]-L-cysteine + CMP + diphosphate + H(+) [RHEA:19397]
Step 4 of 5: pantetheine-phosphate adenylyltransferase (EC 2.7.7.3). Genes: coaD (A8C56_06725, A0A1A9I1W6)
  (R)-4'-phosphopantetheine + ATP + H(+) = 3'-dephospho-CoA + diphosphate [RHEA:19801]
Step 5 of 5: dephospho-CoA kinase (EC 2.7.1.24). Genes: coaE (A8C56_09340, A0A1A9I1E5)
  3'-dephospho-CoA + ATP = ADP + CoA + H(+) [RHEA:18245]
